# Alanine, aspartate and glutamate metabolism - Amygdalobacter indicium
KEGG pathway aim00250
Organism: Amygdalobacter indicium (Prokaryotes > Bacteria > Clostridia > Amygdalobacter)
Derived from the reference map by orthology, which does not show that the pathway is active here.
Only part of this genome's gene assignments is listed here.
Class: Metabolism > Amino acid metabolism

Reactions
* L-Glutamate => L-Glutamine. ATP + L-Glutamate + Ammonia <=> ADP + Orthophosphate + L-Glutamine (R00253, EC 6.3.1.2). Catalysed by glutamine synthetase: glnA (PYS61_06155).
* L-Aspartate => L-Asparagine. ATP + L-Aspartate + Ammonia <=> AMP + Diphosphate + L-Asparagine (R00483, EC 6.3.1.1). Catalysed by aspartate--ammonia ligase: asnA (PYS61_02810).
* L-Asparagine => L-Aspartate. L-Asparagine + H2O <=> L-Aspartate + Ammonia (R00485, EC 3.5.1.1). Catalysed by L-asparaginase: PYS61_00435.
* L-Aspartate => Fumarate. L-Aspartate <=> Fumarate + Ammonia (R00490, EC 4.3.1.1). Catalysed by aspartate ammonia-lyase: PYS61_05595.
* L-Aspartate <=> D-Aspartate (R00491, EC 5.1.1.13). Catalysed by aspartate racemase: PYS61_03435.
* L-Aspartate <=> L-Asparagine. ATP + L-Aspartate + L-Glutamine + H2O <=> AMP + Diphosphate + L-Asparagine + L-Glutamate (R00578, EC 6.3.5.4). Catalysed by asparagine synthase (glutamine-hydrolysing): asnB (PYS61_03430).
* L-Aspartate => N6-(1,2-Dicarboxyethyl)-AMP. GTP + IMP + L-Aspartate <=> GDP + Orthophosphate + N6-(1,2-Dicarboxyethyl)-AMP (R01135, EC 6.3.4.4). Catalysed by adenylosuccinate synthase: PYS61_00030.
* N6-(1,2-Dicarboxyethyl)-AMP => Fumarate. N6-(1,2-Dicarboxyethyl)-AMP <=> Fumarate + AMP (R01083, EC 4.3.2.2). Catalysed by adenylosuccinate lyase: purB (PYS61_00025).
* L-Aspartate => N-Carbamoyl-L-aspartate. Carbamoyl phosphate + L-Aspartate <=> Orthophosphate + N-Carbamoyl-L-aspartate (R01397, EC 2.1.3.2). Catalysed by aspartate carbamoyltransferase catalytic subunit: pyrB (PYS61_01130).
